Cell wall organisation > hemicellulose > arabinogalactan > modification
Carpinus fangiana, MapMan bin assignment (PLAZA 5.0)

Identifier: 21.2.5.2
Parent bin: Cell wall organisation > hemicellulose > arabinogalactan
Child terms with annotated genes: Cell wall organisation > hemicellulose > arabinogalactan > modification > beta-1,3-galactosidase (GH43) (1)

Cell wall organisation > hemicellulose > arabinogalactan > modification > beta-1,3-galactosidase (GH43) (1):
- Cfa004133
